Glycolysis in Saccharothrix violaceirubra

Class: Carbohydrate degradation. Proteins placed by automatic annotation (unreviewed entries).

Sub-pathway: D-glyceraldehyde 3-phosphate and glycerone phosphate from D-glucose
Step 2 of 4: glucose-6-phosphate isomerase (EC 5.3.1.9). Genes: pgi (F4559_002015, A0A7W7T160)
  alpha-D-glucose 6-phosphate = beta-D-fructose 6-phosphate [RHEA:11816]
Step 3 of 4: diphosphate--fructose-6-phosphate 1-phosphotransferase (EC 2.7.1.90). Genes: pfp (F4559_005072, A0A7W7WYH5)
  beta-D-fructose 6-phosphate + diphosphate = beta-D-fructose 1,6-bisphosphate + phosphate + H(+) [RHEA:13613]
Step 4 of 4: fructose-bisphosphate aldolase (EC 4.1.2.13). Genes: F4559_006846 (A0A7W7TAD8)
  beta-D-fructose 1,6-bisphosphate = D-glyceraldehyde 3-phosphate + dihydroxyacetone phosphate [RHEA:14729]

Sub-pathway: D-glyceraldehyde 3-phosphate from glycerone phosphate
Step 1 of 1: triose-phosphate isomerase (EC 5.3.1.1). Genes: tpiA (F4559_002003, A0A7W7T146)
  D-glyceraldehyde 3-phosphate = dihydroxyacetone phosphate [RHEA:18585]

Sub-pathway: pyruvate from D-glyceraldehyde 3-phosphate
Step 2 of 5: phosphoglycerate kinase (EC 2.7.2.3). Genes: pgk (F4559_002002, A0A7W7T144)
  (2R)-3-phosphoglycerate + ATP = (2R)-3-phospho-glyceroyl phosphate + ADP [RHEA:14801]
Step 3 of 5: phosphoglycerate mutase (2,3-diphosphoglycerate-dependent) (EC 5.4.2.11); phosphoglycerate mutase (2,3-diphosphoglycerate-independent) (EC 5.4.2.12). Genes: gpmA (F4559_000107, A0A7W7WTQ9)
  (2R)-2-phosphoglycerate = (2R)-3-phosphoglycerate [RHEA:15901]
Step 4 of 5: phosphopyruvate hydratase (EC 4.2.1.11). Genes: eno (F4559_005905, A0A7W7T8Z3)
  (2R)-2-phosphoglycerate = phosphoenolpyruvate + H2O [RHEA:10164]
Step 5 of 5: pyruvate kinase (EC 2.7.1.40). Genes: F4559_001541 (A0A7W7T178)
  pyruvate + ATP = phosphoenolpyruvate + ADP + H(+) [RHEA:18157]
